Pyridoxal 5'-phosphate biosynthesis in Methanobrevibacter oralis

Class: Cofactor biosynthesis. Proteins placed by automatic annotation (unreviewed entries).

Member: pyridoxal 5'-phosphate synthase (glutamine hydrolyzing) (EC 4.3.3.6). Genes: pdxS (MBORA_01670, A0A166C3B3)
  aldehydo-D-ribose 5-phosphate + D-glyceraldehyde 3-phosphate + L-glutamine = pyridoxal 5'-phosphate + L-glutamate + phosphate + 3 H2O + H(+) [RHEA:31507]
Member: pyridoxal 5'-phosphate synthase (glutamine hydrolyzing) (EC 4.3.3.6); glutaminase (EC 3.5.1.2). Genes: pdxT (MBORA_10110, A0A162FNX8)
  aldehydo-D-ribose 5-phosphate + D-glyceraldehyde 3-phosphate + L-glutamine = pyridoxal 5'-phosphate + L-glutamate + phosphate + 3 H2O + H(+) [RHEA:31507]
  L-glutamine + H2O = L-glutamate + NH4(+) [RHEA:15889]
